Organism: Lupinus albus
Source: MapMan bin assignment (PLAZA 5.0)

Genes assigned to this bin (7):
Lalb_Chr07g0193381, Lalb_Chr08g0238361, Lalb_Chr11g0068461, Lalb_Chr12g0197681, Lalb_Chr13g0302181, Lalb_Chr15g0082791, Lalb_Chr18g0050841

MapMan bin: Solute transport > carrier-mediated transport > DMT superfamily > NST-TPT group > nucleotide sugar transporter (GONST1/2/3/4)
Identifier: 24.2.1.1.4
Parent bin: Solute transport > carrier-mediated transport > DMT superfamily > NST-TPT group
